One subsystem of EMBL GEMs Nocardioides lianchengensis CGMCC 4 6858, a genome-scale metabolic model of Nocardioides lianchengensis CGMCC 4 6858: 10 reactions and 20 genes.
The model file names no subsystems; reactions are grouped by the subsystem or pathway that their identifiers have in BiGG, VMH, KEGG or MetaCyc, so a group may be only a fragment of its pathway.

- Cys-Gly + H2O → L-Cysteine + Glycine in the cytosol. Alanyl aminopeptidase (cys-gly) (EC 3.4.13.18), encoded by WP_090850940.1 or WP_090857626.1 or WP_090857876.1.
- L-Cysteine + H2O → Hydrogen sulfide + Ammonium + Pyruvate in the cytosol. Cysteine Desulfhydrase (EC 4.4.1.8), encoded by WP_090860549.1.
- O-Acetyl-L-serine + Hydrogen sulfide → Acetate + L-Cysteine + H+ in the cytosol. Cysteine synthase (EC 2.5.1.65), encoded by WP_090850408.1 or WP_090854358.1.
- 2-Oxoglutarate + L-Cysteine ⇌ L-Glutamate + Mercaptopyruvate in the cytosol. Cysteine transaminase (EC 2.6.1.3), encoded by WP_090857921.1.
- ATP + GTP + H2O + Sulfate → Adenosine 5'-phosphosulfate + GDP + Phosphate + Diphosphate in the cytosol. Sulfate adenyltransferase (EC 2.7.7.4), encoded by WP_090849681.1 or (WP_090860735.1 and WP_090860767.1).
- Adenosine 5'-phosphosulfate + ATP → ADP + H+ + 3'-Phosphoadenylyl sulfate in the cytosol. Adenylyl-sulfate kinase (EC 2.7.1.25), encoded by WP_090860738.1 or WP_090860740.1 or (WP_090860735.1 and WP_090860767.1).
- 3'-Phosphoadenylyl sulfate + Reduced thioredoxin → 2 H+ + Adenosine 3',5'-bisphosphate + Sulfite + Oxidized thioredoxin in the cytosol. Phosphoadenylyl-sulfate reductase (thioredoxin) (EC 1.8.4.8), encoded by WP_090851294.1 or WP_090858186.1 or WP_090860111.1.
- H2O + Adenosine 3',5'-bisphosphate → AMP + Phosphate in the cytosol. 3',5'-bisphosphate nucleotidase (EC 3.1.3.7), encoded by WP_090858645.1 or WP_090860978.1.
- Acetyl-CoA + L-Serine ⇌ O-Acetyl-L-serine + CoA in the cytosol. Serine O-acetyltransferase (EC 2.3.1.30), encoded by WP_090856182.1 or WP_090858587.1.
- O-Acetyl-L-serine + Thiosulfate → Acetate + S-Sulfo-L-cysteine in the cytosol. O-acetyl-L-serine sulfhydrylase (EC 2.5.1.47), encoded by WP_090857403.1.

Subsystem: Cysteine Metabolism